Organism: Chitinophaga costaii. Proteins placed by automatic annotation (unreviewed entries).

Sub-pathway: menaquinol from 1,4-dihydroxy-2-naphthoate
Step 2 of 2: demethylmenaquinone methyltransferase (EC 2.1.1.163). Genes: menG (GA0116948_103172, A0A1C4BMS4)
  a 2-demethylmenaquinol + S-adenosyl-L-methionine = a menaquinol + S-adenosyl-L-homocysteine + H(+) [RHEA:42640]

Not placed at a step:
Member: futalosine hydrolase (EC 3.2.2.26). Genes: mqnB (GA0116948_103275, A0A1C4BVD0)
  futalosine + H2O = dehypoxanthine futalosine + hypoxanthine [RHEA:25904]
Member: aminodeoxyfutalosine synthase (EC 2.5.1.120). Genes: mqnE (GA0116948_1086, A0A1C4ECG4)
  3-[(1-carboxyvinyl)-oxy]benzoate + S-adenosyl-L-methionine + H2O = 6-amino-6-deoxyfutalosine + hydrogencarbonate + L-methionine + H(+) [RHEA:33075]
Member: 5,8-dihydroxy-2-naphthoate synthase (EC 4.1.99.29). Genes: mqnD (GA0116948_103274, A0A1C4BVJ0)
  cyclic dehypoxanthinylfutalosinate = 1,4-dihydroxy-6-naphthoate + dihydroxyacetone [RHEA:33087]
Other members. Genes: GA0116948_11421 (A0A1C4FH46)

Pathway: menaquinone biosynthesis (quinol/quinone metabolism) in Chitinophaga costaii.
